TRNA-queuosine biosynthesis in Photobacterium aquimaris

Class: tRNA modification. Proteins placed by automatic annotation (unreviewed entries).

Member: preQ1 synthase (EC 1.7.1.13). Genes: queF (PAQU9191_03423, A0A1B8I2Q1)
  7-aminomethyl-7-carbaguanine + 2 NADP(+) = 7-cyano-7-carbaguanine + 2 NADPH + 3 H(+) [RHEA:13409]
Member: tRNA-guanosine(34) preQ1 transglycosylase (EC 2.4.2.29). Genes: tgt (PAQU9191_03486, A0A1Y6L162)
  7-aminomethyl-7-carbaguanine + guanosine(34) in tRNA = 7-aminomethyl-7-carbaguanosine(34) in tRNA + guanine [RHEA:24104]
Member: S-adenosylmethionine:tRNA ribosyltransferase-isomerase (EC 2.4.99.17). Genes: queA (PAQU9191_03487, A0A1Y6L1J8)
  7-aminomethyl-7-carbaguanosine(34) in tRNA + S-adenosyl-L-methionine = epoxyqueuosine(34) in tRNA + adenine + L-methionine + 2 H(+) [RHEA:32155]
Member: epoxyqueuosine reductase (EC 1.17.99.6). Genes: queG (PAQU9191_03724, A0A1Y6L1Y0)
  epoxyqueuosine(34) in tRNA + AH2 = queuosine(34) in tRNA + A + H2O [RHEA:32159]
